Fatty acid activation (endoplasmic reticular) in Homo sapiens (part 1 of 7)
Subsystem of ecHumanGEM (ecModels, model), a genome-scale metabolic model of Homo sapiens. It holds 1094 reactions and 11 genes.

reaction | equation | compartment | EC | gene rule | PMID
(arm) | ATP + CoA + oleate => pmet_HMR_2959 | endoplasmic reticulum | - | ACSL4 or ACSBG1 or ACSL3 or ACSBG2 or SLC27A2 or ACSL1 or ACSL6 or ACSL5 or MEIKIN | -
(No1) | 4.6296e-05 prot_O60488 [cytosol] + pmet_HMR_2959 [endoplasmic reticulum] => AMP [endoplasmic reticulum] + oleoyl-CoA [endoplasmic reticulum] + PPi [endoplasmic reticulum] | several | - | ACSL4 | -
(No2) | 4.6296e-05 prot_Q96GR2 [cytosol] + pmet_HMR_2959 [endoplasmic reticulum] => AMP [endoplasmic reticulum] + oleoyl-CoA [endoplasmic reticulum] + PPi [endoplasmic reticulum] | several | - | ACSBG1 | -
(No3) | 4.6296e-05 prot_O95573 [cytosol] + pmet_HMR_2959 [endoplasmic reticulum] => AMP [endoplasmic reticulum] + oleoyl-CoA [endoplasmic reticulum] + PPi [endoplasmic reticulum] | several | - | ACSL3 | -
(No4) | 4.6296e-05 prot_Q5FVE4 [cytosol] + pmet_HMR_2959 [endoplasmic reticulum] => AMP [endoplasmic reticulum] + oleoyl-CoA [endoplasmic reticulum] + PPi [endoplasmic reticulum] | several | - | ACSBG2 | -
(No5) | 4.6296e-05 prot_O14975 [cytosol] + pmet_HMR_2959 [endoplasmic reticulum] => AMP [endoplasmic reticulum] + oleoyl-CoA [endoplasmic reticulum] + PPi [endoplasmic reticulum] | several | - | SLC27A2 | -
(No6) | 4.6296e-05 prot_P33121 [cytosol] + pmet_HMR_2959 [endoplasmic reticulum] => AMP [endoplasmic reticulum] + oleoyl-CoA [endoplasmic reticulum] + PPi [endoplasmic reticulum] | several | - | ACSL1 | -
(No7) | 4.6296e-05 prot_Q9UKU0 [cytosol] + pmet_HMR_2959 [endoplasmic reticulum] => AMP [endoplasmic reticulum] + oleoyl-CoA [endoplasmic reticulum] + PPi [endoplasmic reticulum] | several | - | ACSL6 | -
(No8) | 4.6296e-05 prot_Q9ULC5 [cytosol] + pmet_HMR_2959 [endoplasmic reticulum] => AMP [endoplasmic reticulum] + oleoyl-CoA [endoplasmic reticulum] + PPi [endoplasmic reticulum] | several | - | ACSL5 | -
(No9) | 4.6296e-05 prot_A0A087WXM9 [cytosol] + pmet_HMR_2959 [endoplasmic reticulum] => AMP [endoplasmic reticulum] + oleoyl-CoA [endoplasmic reticulum] + PPi [endoplasmic reticulum] | several | - | MEIKIN | -
(arm) | AMP + lauroyl-CoA + PPi => pmet_HMR_2942 | endoplasmic reticulum | - | ACSL4 or ACSBG1 or ACSL3 or ACSBG2 or SLC27A2 or ACSL1 or ACSL6 or ACSL5 or MEIKIN | -
(No1) | 4.6296e-05 prot_O60488 [cytosol] + pmet_HMR_2942 [endoplasmic reticulum] => ATP [endoplasmic reticulum] + CoA [endoplasmic reticulum] + lauric acid [endoplasmic reticulum] | several | - | ACSL4 | -
(reversible) (arm) | ATP + CoA + lauric acid => pmet_HMR_2942_REV | endoplasmic reticulum | - | ACSL4 or ACSBG1 or ACSL3 or ACSBG2 or SLC27A2 or ACSL1 or ACSL6 or ACSL5 or MEIKIN | -
(reversible) (No1) | 4.6296e-05 prot_O60488 [cytosol] + pmet_HMR_2942_REV [endoplasmic reticulum] => AMP [endoplasmic reticulum] + lauroyl-CoA [endoplasmic reticulum] + PPi [endoplasmic reticulum] | several | - | ACSL4 | -
(reversible) (No2) | 4.6296e-05 prot_Q96GR2 [cytosol] + pmet_HMR_2942_REV [endoplasmic reticulum] => AMP [endoplasmic reticulum] + lauroyl-CoA [endoplasmic reticulum] + PPi [endoplasmic reticulum] | several | - | ACSBG1 | -
(reversible) (No3) | 4.6296e-05 prot_O95573 [cytosol] + pmet_HMR_2942_REV [endoplasmic reticulum] => AMP [endoplasmic reticulum] + lauroyl-CoA [endoplasmic reticulum] + PPi [endoplasmic reticulum] | several | - | ACSL3 | -
(reversible) (No4) | 4.6296e-05 prot_Q5FVE4 [cytosol] + pmet_HMR_2942_REV [endoplasmic reticulum] => AMP [endoplasmic reticulum] + lauroyl-CoA [endoplasmic reticulum] + PPi [endoplasmic reticulum] | several | - | ACSBG2 | -
(reversible) (No5) | 4.6296e-05 prot_O14975 [cytosol] + pmet_HMR_2942_REV [endoplasmic reticulum] => AMP [endoplasmic reticulum] + lauroyl-CoA [endoplasmic reticulum] + PPi [endoplasmic reticulum] | several | - | SLC27A2 | -
(reversible) (No6) | 4.6296e-05 prot_P33121 [cytosol] + pmet_HMR_2942_REV [endoplasmic reticulum] => AMP [endoplasmic reticulum] + lauroyl-CoA [endoplasmic reticulum] + PPi [endoplasmic reticulum] | several | - | ACSL1 | -
(reversible) (No7) | 4.6296e-05 prot_Q9UKU0 [cytosol] + pmet_HMR_2942_REV [endoplasmic reticulum] => AMP [endoplasmic reticulum] + lauroyl-CoA [endoplasmic reticulum] + PPi [endoplasmic reticulum] | several | - | ACSL6 | -
(reversible) (No8) | 4.6296e-05 prot_Q9ULC5 [cytosol] + pmet_HMR_2942_REV [endoplasmic reticulum] => AMP [endoplasmic reticulum] + lauroyl-CoA [endoplasmic reticulum] + PPi [endoplasmic reticulum] | several | - | ACSL5 | -
(reversible) (No9) | 4.6296e-05 prot_A0A087WXM9 [cytosol] + pmet_HMR_2942_REV [endoplasmic reticulum] => AMP [endoplasmic reticulum] + lauroyl-CoA [endoplasmic reticulum] + PPi [endoplasmic reticulum] | several | - | MEIKIN | -
(No2) | 4.6296e-05 prot_Q96GR2 [cytosol] + pmet_HMR_2942 [endoplasmic reticulum] => ATP [endoplasmic reticulum] + CoA [endoplasmic reticulum] + lauric acid [endoplasmic reticulum] | several | - | ACSBG1 | -
(No3) | 4.6296e-05 prot_O95573 [cytosol] + pmet_HMR_2942 [endoplasmic reticulum] => ATP [endoplasmic reticulum] + CoA [endoplasmic reticulum] + lauric acid [endoplasmic reticulum] | several | - | ACSL3 | -
(No4) | 4.6296e-05 prot_Q5FVE4 [cytosol] + pmet_HMR_2942 [endoplasmic reticulum] => ATP [endoplasmic reticulum] + CoA [endoplasmic reticulum] + lauric acid [endoplasmic reticulum] | several | - | ACSBG2 | -
(No5) | 4.6296e-05 prot_O14975 [cytosol] + pmet_HMR_2942 [endoplasmic reticulum] => ATP [endoplasmic reticulum] + CoA [endoplasmic reticulum] + lauric acid [endoplasmic reticulum] | several | - | SLC27A2 | -
(No6) | 4.6296e-05 prot_P33121 [cytosol] + pmet_HMR_2942 [endoplasmic reticulum] => ATP [endoplasmic reticulum] + CoA [endoplasmic reticulum] + lauric acid [endoplasmic reticulum] | several | - | ACSL1 | -
(No7) | 4.6296e-05 prot_Q9UKU0 [cytosol] + pmet_HMR_2942 [endoplasmic reticulum] => ATP [endoplasmic reticulum] + CoA [endoplasmic reticulum] + lauric acid [endoplasmic reticulum] | several | - | ACSL6 | -
(No8) | 4.6296e-05 prot_Q9ULC5 [cytosol] + pmet_HMR_2942 [endoplasmic reticulum] => ATP [endoplasmic reticulum] + CoA [endoplasmic reticulum] + lauric acid [endoplasmic reticulum] | several | - | ACSL5 | -
(No9) | 4.6296e-05 prot_A0A087WXM9 [cytosol] + pmet_HMR_2942 [endoplasmic reticulum] => ATP [endoplasmic reticulum] + CoA [endoplasmic reticulum] + lauric acid [endoplasmic reticulum] | several | - | MEIKIN | -
(arm) | AMP + PPi + tridecanoyl-CoA => pmet_HMR_2943 | endoplasmic reticulum | - | ACSL4 or ACSBG1 or ACSL3 or ACSBG2 or SLC27A2 or ACSL1 or ACSL6 or ACSL5 or MEIKIN | -
(No1) | 4.6296e-05 prot_O60488 [cytosol] + pmet_HMR_2943 [endoplasmic reticulum] => ATP [endoplasmic reticulum] + CoA [endoplasmic reticulum] + tridecylic acid [endoplasmic reticulum] | several | - | ACSL4 | -
(reversible) (arm) | ATP + CoA + tridecylic acid => pmet_HMR_2943_REV | endoplasmic reticulum | - | ACSL4 or ACSBG1 or ACSL3 or ACSBG2 or SLC27A2 or ACSL1 or ACSL6 or ACSL5 or MEIKIN | -
(reversible) (No1) | 4.6296e-05 prot_O60488 [cytosol] + pmet_HMR_2943_REV [endoplasmic reticulum] => AMP [endoplasmic reticulum] + PPi [endoplasmic reticulum] + tridecanoyl-CoA [endoplasmic reticulum] | several | - | ACSL4 | -
(reversible) (No2) | 4.6296e-05 prot_Q96GR2 [cytosol] + pmet_HMR_2943_REV [endoplasmic reticulum] => AMP [endoplasmic reticulum] + PPi [endoplasmic reticulum] + tridecanoyl-CoA [endoplasmic reticulum] | several | - | ACSBG1 | -
(reversible) (No3) | 4.6296e-05 prot_O95573 [cytosol] + pmet_HMR_2943_REV [endoplasmic reticulum] => AMP [endoplasmic reticulum] + PPi [endoplasmic reticulum] + tridecanoyl-CoA [endoplasmic reticulum] | several | - | ACSL3 | -
(reversible) (No4) | 4.6296e-05 prot_Q5FVE4 [cytosol] + pmet_HMR_2943_REV [endoplasmic reticulum] => AMP [endoplasmic reticulum] + PPi [endoplasmic reticulum] + tridecanoyl-CoA [endoplasmic reticulum] | several | - | ACSBG2 | -
(reversible) (No5) | 4.6296e-05 prot_O14975 [cytosol] + pmet_HMR_2943_REV [endoplasmic reticulum] => AMP [endoplasmic reticulum] + PPi [endoplasmic reticulum] + tridecanoyl-CoA [endoplasmic reticulum] | several | - | SLC27A2 | -
(reversible) (No6) | 4.6296e-05 prot_P33121 [cytosol] + pmet_HMR_2943_REV [endoplasmic reticulum] => AMP [endoplasmic reticulum] + PPi [endoplasmic reticulum] + tridecanoyl-CoA [endoplasmic reticulum] | several | - | ACSL1 | -
(reversible) (No7) | 4.6296e-05 prot_Q9UKU0 [cytosol] + pmet_HMR_2943_REV [endoplasmic reticulum] => AMP [endoplasmic reticulum] + PPi [endoplasmic reticulum] + tridecanoyl-CoA [endoplasmic reticulum] | several | - | ACSL6 | -
(reversible) (No8) | 4.6296e-05 prot_Q9ULC5 [cytosol] + pmet_HMR_2943_REV [endoplasmic reticulum] => AMP [endoplasmic reticulum] + PPi [endoplasmic reticulum] + tridecanoyl-CoA [endoplasmic reticulum] | several | - | ACSL5 | -
(reversible) (No9) | 4.6296e-05 prot_A0A087WXM9 [cytosol] + pmet_HMR_2943_REV [endoplasmic reticulum] => AMP [endoplasmic reticulum] + PPi [endoplasmic reticulum] + tridecanoyl-CoA [endoplasmic reticulum] | several | - | MEIKIN | -
(No2) | 4.6296e-05 prot_Q96GR2 [cytosol] + pmet_HMR_2943 [endoplasmic reticulum] => ATP [endoplasmic reticulum] + CoA [endoplasmic reticulum] + tridecylic acid [endoplasmic reticulum] | several | - | ACSBG1 | -
(No3) | 4.6296e-05 prot_O95573 [cytosol] + pmet_HMR_2943 [endoplasmic reticulum] => ATP [endoplasmic reticulum] + CoA [endoplasmic reticulum] + tridecylic acid [endoplasmic reticulum] | several | - | ACSL3 | -
(No4) | 4.6296e-05 prot_Q5FVE4 [cytosol] + pmet_HMR_2943 [endoplasmic reticulum] => ATP [endoplasmic reticulum] + CoA [endoplasmic reticulum] + tridecylic acid [endoplasmic reticulum] | several | - | ACSBG2 | -
(No5) | 4.6296e-05 prot_O14975 [cytosol] + pmet_HMR_2943 [endoplasmic reticulum] => ATP [endoplasmic reticulum] + CoA [endoplasmic reticulum] + tridecylic acid [endoplasmic reticulum] | several | - | SLC27A2 | -
(No6) | 4.6296e-05 prot_P33121 [cytosol] + pmet_HMR_2943 [endoplasmic reticulum] => ATP [endoplasmic reticulum] + CoA [endoplasmic reticulum] + tridecylic acid [endoplasmic reticulum] | several | - | ACSL1 | -
(No7) | 4.6296e-05 prot_Q9UKU0 [cytosol] + pmet_HMR_2943 [endoplasmic reticulum] => ATP [endoplasmic reticulum] + CoA [endoplasmic reticulum] + tridecylic acid [endoplasmic reticulum] | several | - | ACSL6 | -
(No8) | 4.6296e-05 prot_Q9ULC5 [cytosol] + pmet_HMR_2943 [endoplasmic reticulum] => ATP [endoplasmic reticulum] + CoA [endoplasmic reticulum] + tridecylic acid [endoplasmic reticulum] | several | - | ACSL5 | -
(No9) | 4.6296e-05 prot_A0A087WXM9 [cytosol] + pmet_HMR_2943 [endoplasmic reticulum] => ATP [endoplasmic reticulum] + CoA [endoplasmic reticulum] + tridecylic acid [endoplasmic reticulum] | several | - | MEIKIN | -
(arm) | AMP + myristoyl-CoA + PPi => pmet_HMR_2944 | endoplasmic reticulum | - | ACSL4 or ACSBG1 or ACSL3 or ACSBG2 or SLC27A2 or ACSL1 or ACSL6 or ACSL5 or MEIKIN | -
(No1) | 4.6296e-05 prot_O60488 [cytosol] + pmet_HMR_2944 [endoplasmic reticulum] => ATP [endoplasmic reticulum] + CoA [endoplasmic reticulum] + myristic acid [endoplasmic reticulum] | several | - | ACSL4 | -
(reversible) (arm) | ATP + CoA + myristic acid => pmet_HMR_2944_REV | endoplasmic reticulum | - | ACSL4 or ACSBG1 or ACSL3 or ACSBG2 or SLC27A2 or ACSL1 or ACSL6 or ACSL5 or MEIKIN | -
(reversible) (No1) | 4.6296e-05 prot_O60488 [cytosol] + pmet_HMR_2944_REV [endoplasmic reticulum] => AMP [endoplasmic reticulum] + myristoyl-CoA [endoplasmic reticulum] + PPi [endoplasmic reticulum] | several | - | ACSL4 | -
(reversible) (No2) | 4.6296e-05 prot_Q96GR2 [cytosol] + pmet_HMR_2944_REV [endoplasmic reticulum] => AMP [endoplasmic reticulum] + myristoyl-CoA [endoplasmic reticulum] + PPi [endoplasmic reticulum] | several | - | ACSBG1 | -
(reversible) (No3) | 4.6296e-05 prot_O95573 [cytosol] + pmet_HMR_2944_REV [endoplasmic reticulum] => AMP [endoplasmic reticulum] + myristoyl-CoA [endoplasmic reticulum] + PPi [endoplasmic reticulum] | several | - | ACSL3 | -
(reversible) (No4) | 4.6296e-05 prot_Q5FVE4 [cytosol] + pmet_HMR_2944_REV [endoplasmic reticulum] => AMP [endoplasmic reticulum] + myristoyl-CoA [endoplasmic reticulum] + PPi [endoplasmic reticulum] | several | - | ACSBG2 | -
(reversible) (No5) | 4.6296e-05 prot_O14975 [cytosol] + pmet_HMR_2944_REV [endoplasmic reticulum] => AMP [endoplasmic reticulum] + myristoyl-CoA [endoplasmic reticulum] + PPi [endoplasmic reticulum] | several | - | SLC27A2 | -
(reversible) (No6) | 4.6296e-05 prot_P33121 [cytosol] + pmet_HMR_2944_REV [endoplasmic reticulum] => AMP [endoplasmic reticulum] + myristoyl-CoA [endoplasmic reticulum] + PPi [endoplasmic reticulum] | several | - | ACSL1 | -
(reversible) (No7) | 4.6296e-05 prot_Q9UKU0 [cytosol] + pmet_HMR_2944_REV [endoplasmic reticulum] => AMP [endoplasmic reticulum] + myristoyl-CoA [endoplasmic reticulum] + PPi [endoplasmic reticulum] | several | - | ACSL6 | -
(reversible) (No8) | 4.6296e-05 prot_Q9ULC5 [cytosol] + pmet_HMR_2944_REV [endoplasmic reticulum] => AMP [endoplasmic reticulum] + myristoyl-CoA [endoplasmic reticulum] + PPi [endoplasmic reticulum] | several | - | ACSL5 | -
(reversible) (No9) | 4.6296e-05 prot_A0A087WXM9 [cytosol] + pmet_HMR_2944_REV [endoplasmic reticulum] => AMP [endoplasmic reticulum] + myristoyl-CoA [endoplasmic reticulum] + PPi [endoplasmic reticulum] | several | - | MEIKIN | -
(No2) | 4.6296e-05 prot_Q96GR2 [cytosol] + pmet_HMR_2944 [endoplasmic reticulum] => ATP [endoplasmic reticulum] + CoA [endoplasmic reticulum] + myristic acid [endoplasmic reticulum] | several | - | ACSBG1 | -
(No3) | 4.6296e-05 prot_O95573 [cytosol] + pmet_HMR_2944 [endoplasmic reticulum] => ATP [endoplasmic reticulum] + CoA [endoplasmic reticulum] + myristic acid [endoplasmic reticulum] | several | - | ACSL3 | -
(No4) | 4.6296e-05 prot_Q5FVE4 [cytosol] + pmet_HMR_2944 [endoplasmic reticulum] => ATP [endoplasmic reticulum] + CoA [endoplasmic reticulum] + myristic acid [endoplasmic reticulum] | several | - | ACSBG2 | -
(No5) | 4.6296e-05 prot_O14975 [cytosol] + pmet_HMR_2944 [endoplasmic reticulum] => ATP [endoplasmic reticulum] + CoA [endoplasmic reticulum] + myristic acid [endoplasmic reticulum] | several | - | SLC27A2 | -
(No6) | 4.6296e-05 prot_P33121 [cytosol] + pmet_HMR_2944 [endoplasmic reticulum] => ATP [endoplasmic reticulum] + CoA [endoplasmic reticulum] + myristic acid [endoplasmic reticulum] | several | - | ACSL1 | -
(No7) | 4.6296e-05 prot_Q9UKU0 [cytosol] + pmet_HMR_2944 [endoplasmic reticulum] => ATP [endoplasmic reticulum] + CoA [endoplasmic reticulum] + myristic acid [endoplasmic reticulum] | several | - | ACSL6 | -
(No8) | 4.6296e-05 prot_Q9ULC5 [cytosol] + pmet_HMR_2944 [endoplasmic reticulum] => ATP [endoplasmic reticulum] + CoA [endoplasmic reticulum] + myristic acid [endoplasmic reticulum] | several | - | ACSL5 | -
(No9) | 4.6296e-05 prot_A0A087WXM9 [cytosol] + pmet_HMR_2944 [endoplasmic reticulum] => ATP [endoplasmic reticulum] + CoA [endoplasmic reticulum] + myristic acid [endoplasmic reticulum] | several | - | MEIKIN | -
(arm) | 5-tetradecenoyl-CoA + AMP + PPi => pmet_HMR_2945 | endoplasmic reticulum | - | ACSL4 or ACSBG1 or ACSL3 or ACSBG2 or SLC27A2 or ACSL1 or ACSL6 or ACSL5 or MEIKIN | -
(No1) | 4.6296e-05 prot_O60488 [cytosol] + pmet_HMR_2945 [endoplasmic reticulum] => ATP [endoplasmic reticulum] + CoA [endoplasmic reticulum] + physeteric acid [endoplasmic reticulum] | several | - | ACSL4 | -
(reversible) (arm) | ATP + CoA + physeteric acid => pmet_HMR_2945_REV | endoplasmic reticulum | - | ACSL4 or ACSBG1 or ACSL3 or ACSBG2 or SLC27A2 or ACSL1 or ACSL6 or ACSL5 or MEIKIN | -
(reversible) (No1) | 4.6296e-05 prot_O60488 [cytosol] + pmet_HMR_2945_REV [endoplasmic reticulum] => 5-tetradecenoyl-CoA [endoplasmic reticulum] + AMP [endoplasmic reticulum] + PPi [endoplasmic reticulum] | several | - | ACSL4 | -
(reversible) (No2) | 4.6296e-05 prot_Q96GR2 [cytosol] + pmet_HMR_2945_REV [endoplasmic reticulum] => 5-tetradecenoyl-CoA [endoplasmic reticulum] + AMP [endoplasmic reticulum] + PPi [endoplasmic reticulum] | several | - | ACSBG1 | -
(reversible) (No3) | 4.6296e-05 prot_O95573 [cytosol] + pmet_HMR_2945_REV [endoplasmic reticulum] => 5-tetradecenoyl-CoA [endoplasmic reticulum] + AMP [endoplasmic reticulum] + PPi [endoplasmic reticulum] | several | - | ACSL3 | -
(reversible) (No4) | 4.6296e-05 prot_Q5FVE4 [cytosol] + pmet_HMR_2945_REV [endoplasmic reticulum] => 5-tetradecenoyl-CoA [endoplasmic reticulum] + AMP [endoplasmic reticulum] + PPi [endoplasmic reticulum] | several | - | ACSBG2 | -
(reversible) (No5) | 4.6296e-05 prot_O14975 [cytosol] + pmet_HMR_2945_REV [endoplasmic reticulum] => 5-tetradecenoyl-CoA [endoplasmic reticulum] + AMP [endoplasmic reticulum] + PPi [endoplasmic reticulum] | several | - | SLC27A2 | -
(reversible) (No6) | 4.6296e-05 prot_P33121 [cytosol] + pmet_HMR_2945_REV [endoplasmic reticulum] => 5-tetradecenoyl-CoA [endoplasmic reticulum] + AMP [endoplasmic reticulum] + PPi [endoplasmic reticulum] | several | - | ACSL1 | -
(reversible) (No7) | 4.6296e-05 prot_Q9UKU0 [cytosol] + pmet_HMR_2945_REV [endoplasmic reticulum] => 5-tetradecenoyl-CoA [endoplasmic reticulum] + AMP [endoplasmic reticulum] + PPi [endoplasmic reticulum] | several | - | ACSL6 | -
(reversible) (No8) | 4.6296e-05 prot_Q9ULC5 [cytosol] + pmet_HMR_2945_REV [endoplasmic reticulum] => 5-tetradecenoyl-CoA [endoplasmic reticulum] + AMP [endoplasmic reticulum] + PPi [endoplasmic reticulum] | several | - | ACSL5 | -
(reversible) (No9) | 4.6296e-05 prot_A0A087WXM9 [cytosol] + pmet_HMR_2945_REV [endoplasmic reticulum] => 5-tetradecenoyl-CoA [endoplasmic reticulum] + AMP [endoplasmic reticulum] + PPi [endoplasmic reticulum] | several | - | MEIKIN | -
(No2) | 4.6296e-05 prot_Q96GR2 [cytosol] + pmet_HMR_2945 [endoplasmic reticulum] => ATP [endoplasmic reticulum] + CoA [endoplasmic reticulum] + physeteric acid [endoplasmic reticulum] | several | - | ACSBG1 | -
(No3) | 4.6296e-05 prot_O95573 [cytosol] + pmet_HMR_2945 [endoplasmic reticulum] => ATP [endoplasmic reticulum] + CoA [endoplasmic reticulum] + physeteric acid [endoplasmic reticulum] | several | - | ACSL3 | -
(No4) | 4.6296e-05 prot_Q5FVE4 [cytosol] + pmet_HMR_2945 [endoplasmic reticulum] => ATP [endoplasmic reticulum] + CoA [endoplasmic reticulum] + physeteric acid [endoplasmic reticulum] | several | - | ACSBG2 | -
(No5) | 4.6296e-05 prot_O14975 [cytosol] + pmet_HMR_2945 [endoplasmic reticulum] => ATP [endoplasmic reticulum] + CoA [endoplasmic reticulum] + physeteric acid [endoplasmic reticulum] | several | - | SLC27A2 | -
(No6) | 4.6296e-05 prot_P33121 [cytosol] + pmet_HMR_2945 [endoplasmic reticulum] => ATP [endoplasmic reticulum] + CoA [endoplasmic reticulum] + physeteric acid [endoplasmic reticulum] | several | - | ACSL1 | -
(No7) | 4.6296e-05 prot_Q9UKU0 [cytosol] + pmet_HMR_2945 [endoplasmic reticulum] => ATP [endoplasmic reticulum] + CoA [endoplasmic reticulum] + physeteric acid [endoplasmic reticulum] | several | - | ACSL6 | -
(No8) | 4.6296e-05 prot_Q9ULC5 [cytosol] + pmet_HMR_2945 [endoplasmic reticulum] => ATP [endoplasmic reticulum] + CoA [endoplasmic reticulum] + physeteric acid [endoplasmic reticulum] | several | - | ACSL5 | -
(No9) | 4.6296e-05 prot_A0A087WXM9 [cytosol] + pmet_HMR_2945 [endoplasmic reticulum] => ATP [endoplasmic reticulum] + CoA [endoplasmic reticulum] + physeteric acid [endoplasmic reticulum] | several | - | MEIKIN | -
(arm) | (9E)-tetradecenoic acid + ATP + CoA => pmet_HMR_2946 | endoplasmic reticulum | - | ACSL4 or ACSBG1 or ACSL3 or ACSBG2 or SLC27A2 or ACSL1 or ACSL6 or ACSL5 or MEIKIN | -
(No1) | 4.6296e-05 prot_O60488 [cytosol] + pmet_HMR_2946 [endoplasmic reticulum] => (9E)-tetradecenoyl-CoA [endoplasmic reticulum] + AMP [endoplasmic reticulum] + PPi [endoplasmic reticulum] | several | - | ACSL4 | -
(reversible) (arm) | (9E)-tetradecenoyl-CoA + AMP + PPi => pmet_HMR_2946_REV | endoplasmic reticulum | - | ACSL4 or ACSBG1 or ACSL3 or ACSBG2 or SLC27A2 or ACSL1 or ACSL6 or ACSL5 or MEIKIN | -
(reversible) (No1) | 4.6296e-05 prot_O60488 [cytosol] + pmet_HMR_2946_REV [endoplasmic reticulum] => (9E)-tetradecenoic acid [endoplasmic reticulum] + ATP [endoplasmic reticulum] + CoA [endoplasmic reticulum] | several | - | ACSL4 | -
(reversible) (No2) | 4.6296e-05 prot_Q96GR2 [cytosol] + pmet_HMR_2946_REV [endoplasmic reticulum] => (9E)-tetradecenoic acid [endoplasmic reticulum] + ATP [endoplasmic reticulum] + CoA [endoplasmic reticulum] | several | - | ACSBG1 | -
(reversible) (No3) | 4.6296e-05 prot_O95573 [cytosol] + pmet_HMR_2946_REV [endoplasmic reticulum] => (9E)-tetradecenoic acid [endoplasmic reticulum] + ATP [endoplasmic reticulum] + CoA [endoplasmic reticulum] | several | - | ACSL3 | -
(reversible) (No4) | 4.6296e-05 prot_Q5FVE4 [cytosol] + pmet_HMR_2946_REV [endoplasmic reticulum] => (9E)-tetradecenoic acid [endoplasmic reticulum] + ATP [endoplasmic reticulum] + CoA [endoplasmic reticulum] | several | - | ACSBG2 | -
(reversible) (No5) | 4.6296e-05 prot_O14975 [cytosol] + pmet_HMR_2946_REV [endoplasmic reticulum] => (9E)-tetradecenoic acid [endoplasmic reticulum] + ATP [endoplasmic reticulum] + CoA [endoplasmic reticulum] | several | - | SLC27A2 | -
(reversible) (No6) | 4.6296e-05 prot_P33121 [cytosol] + pmet_HMR_2946_REV [endoplasmic reticulum] => (9E)-tetradecenoic acid [endoplasmic reticulum] + ATP [endoplasmic reticulum] + CoA [endoplasmic reticulum] | several | - | ACSL1 | -
(reversible) (No7) | 4.6296e-05 prot_Q9UKU0 [cytosol] + pmet_HMR_2946_REV [endoplasmic reticulum] => (9E)-tetradecenoic acid [endoplasmic reticulum] + ATP [endoplasmic reticulum] + CoA [endoplasmic reticulum] | several | - | ACSL6 | -
(reversible) (No8) | 4.6296e-05 prot_Q9ULC5 [cytosol] + pmet_HMR_2946_REV [endoplasmic reticulum] => (9E)-tetradecenoic acid [endoplasmic reticulum] + ATP [endoplasmic reticulum] + CoA [endoplasmic reticulum] | several | - | ACSL5 | -
(reversible) (No9) | 4.6296e-05 prot_A0A087WXM9 [cytosol] + pmet_HMR_2946_REV [endoplasmic reticulum] => (9E)-tetradecenoic acid [endoplasmic reticulum] + ATP [endoplasmic reticulum] + CoA [endoplasmic reticulum] | several | - | MEIKIN | -
(No2) | 4.6296e-05 prot_Q96GR2 [cytosol] + pmet_HMR_2946 [endoplasmic reticulum] => (9E)-tetradecenoyl-CoA [endoplasmic reticulum] + AMP [endoplasmic reticulum] + PPi [endoplasmic reticulum] | several | - | ACSBG1 | -
(No3) | 4.6296e-05 prot_O95573 [cytosol] + pmet_HMR_2946 [endoplasmic reticulum] => (9E)-tetradecenoyl-CoA [endoplasmic reticulum] + AMP [endoplasmic reticulum] + PPi [endoplasmic reticulum] | several | - | ACSL3 | -
(No4) | 4.6296e-05 prot_Q5FVE4 [cytosol] + pmet_HMR_2946 [endoplasmic reticulum] => (9E)-tetradecenoyl-CoA [endoplasmic reticulum] + AMP [endoplasmic reticulum] + PPi [endoplasmic reticulum] | several | - | ACSBG2 | -
(No5) | 4.6296e-05 prot_O14975 [cytosol] + pmet_HMR_2946 [endoplasmic reticulum] => (9E)-tetradecenoyl-CoA [endoplasmic reticulum] + AMP [endoplasmic reticulum] + PPi [endoplasmic reticulum] | several | - | SLC27A2 | -
(No6) | 4.6296e-05 prot_P33121 [cytosol] + pmet_HMR_2946 [endoplasmic reticulum] => (9E)-tetradecenoyl-CoA [endoplasmic reticulum] + AMP [endoplasmic reticulum] + PPi [endoplasmic reticulum] | several | - | ACSL1 | -
(No7) | 4.6296e-05 prot_Q9UKU0 [cytosol] + pmet_HMR_2946 [endoplasmic reticulum] => (9E)-tetradecenoyl-CoA [endoplasmic reticulum] + AMP [endoplasmic reticulum] + PPi [endoplasmic reticulum] | several | - | ACSL6 | -
(No8) | 4.6296e-05 prot_Q9ULC5 [cytosol] + pmet_HMR_2946 [endoplasmic reticulum] => (9E)-tetradecenoyl-CoA [endoplasmic reticulum] + AMP [endoplasmic reticulum] + PPi [endoplasmic reticulum] | several | - | ACSL5 | -
(No9) | 4.6296e-05 prot_A0A087WXM9 [cytosol] + pmet_HMR_2946 [endoplasmic reticulum] => (9E)-tetradecenoyl-CoA [endoplasmic reticulum] + AMP [endoplasmic reticulum] + PPi [endoplasmic reticulum] | several | - | MEIKIN | -
(arm) | (7Z)-tetradecenoic acid + ATP + CoA => pmet_HMR_2947 | endoplasmic reticulum | - | ACSL4 or ACSBG1 or ACSL3 or ACSBG2 or SLC27A2 or ACSL1 or ACSL6 or ACSL5 or MEIKIN | -
(No1) | 4.6296e-05 prot_O60488 [cytosol] + pmet_HMR_2947 [endoplasmic reticulum] => (7Z)-tetradecenoyl-CoA [endoplasmic reticulum] + AMP [endoplasmic reticulum] + PPi [endoplasmic reticulum] | several | - | ACSL4 | -
(reversible) (arm) | (7Z)-tetradecenoyl-CoA + AMP + PPi => pmet_HMR_2947_REV | endoplasmic reticulum | - | ACSL4 or ACSBG1 or ACSL3 or ACSBG2 or SLC27A2 or ACSL1 or ACSL6 or ACSL5 or MEIKIN | -
(reversible) (No1) | 4.6296e-05 prot_O60488 [cytosol] + pmet_HMR_2947_REV [endoplasmic reticulum] => (7Z)-tetradecenoic acid [endoplasmic reticulum] + ATP [endoplasmic reticulum] + CoA [endoplasmic reticulum] | several | - | ACSL4 | -
(reversible) (No2) | 4.6296e-05 prot_Q96GR2 [cytosol] + pmet_HMR_2947_REV [endoplasmic reticulum] => (7Z)-tetradecenoic acid [endoplasmic reticulum] + ATP [endoplasmic reticulum] + CoA [endoplasmic reticulum] | several | - | ACSBG1 | -
(reversible) (No3) | 4.6296e-05 prot_O95573 [cytosol] + pmet_HMR_2947_REV [endoplasmic reticulum] => (7Z)-tetradecenoic acid [endoplasmic reticulum] + ATP [endoplasmic reticulum] + CoA [endoplasmic reticulum] | several | - | ACSL3 | -
(reversible) (No4) | 4.6296e-05 prot_Q5FVE4 [cytosol] + pmet_HMR_2947_REV [endoplasmic reticulum] => (7Z)-tetradecenoic acid [endoplasmic reticulum] + ATP [endoplasmic reticulum] + CoA [endoplasmic reticulum] | several | - | ACSBG2 | -
(reversible) (No5) | 4.6296e-05 prot_O14975 [cytosol] + pmet_HMR_2947_REV [endoplasmic reticulum] => (7Z)-tetradecenoic acid [endoplasmic reticulum] + ATP [endoplasmic reticulum] + CoA [endoplasmic reticulum] | several | - | SLC27A2 | -
(reversible) (No6) | 4.6296e-05 prot_P33121 [cytosol] + pmet_HMR_2947_REV [endoplasmic reticulum] => (7Z)-tetradecenoic acid [endoplasmic reticulum] + ATP [endoplasmic reticulum] + CoA [endoplasmic reticulum] | several | - | ACSL1 | -
(reversible) (No7) | 4.6296e-05 prot_Q9UKU0 [cytosol] + pmet_HMR_2947_REV [endoplasmic reticulum] => (7Z)-tetradecenoic acid [endoplasmic reticulum] + ATP [endoplasmic reticulum] + CoA [endoplasmic reticulum] | several | - | ACSL6 | -
(reversible) (No8) | 4.6296e-05 prot_Q9ULC5 [cytosol] + pmet_HMR_2947_REV [endoplasmic reticulum] => (7Z)-tetradecenoic acid [endoplasmic reticulum] + ATP [endoplasmic reticulum] + CoA [endoplasmic reticulum] | several | - | ACSL5 | -
(reversible) (No9) | 4.6296e-05 prot_A0A087WXM9 [cytosol] + pmet_HMR_2947_REV [endoplasmic reticulum] => (7Z)-tetradecenoic acid [endoplasmic reticulum] + ATP [endoplasmic reticulum] + CoA [endoplasmic reticulum] | several | - | MEIKIN | -
(No2) | 4.6296e-05 prot_Q96GR2 [cytosol] + pmet_HMR_2947 [endoplasmic reticulum] => (7Z)-tetradecenoyl-CoA [endoplasmic reticulum] + AMP [endoplasmic reticulum] + PPi [endoplasmic reticulum] | several | - | ACSBG1 | -
(No3) | 4.6296e-05 prot_O95573 [cytosol] + pmet_HMR_2947 [endoplasmic reticulum] => (7Z)-tetradecenoyl-CoA [endoplasmic reticulum] + AMP [endoplasmic reticulum] + PPi [endoplasmic reticulum] | several | - | ACSL3 | -
(No4) | 4.6296e-05 prot_Q5FVE4 [cytosol] + pmet_HMR_2947 [endoplasmic reticulum] => (7Z)-tetradecenoyl-CoA [endoplasmic reticulum] + AMP [endoplasmic reticulum] + PPi [endoplasmic reticulum] | several | - | ACSBG2 | -
(No5) | 4.6296e-05 prot_O14975 [cytosol] + pmet_HMR_2947 [endoplasmic reticulum] => (7Z)-tetradecenoyl-CoA [endoplasmic reticulum] + AMP [endoplasmic reticulum] + PPi [endoplasmic reticulum] | several | - | SLC27A2 | -
(No6) | 4.6296e-05 prot_P33121 [cytosol] + pmet_HMR_2947 [endoplasmic reticulum] => (7Z)-tetradecenoyl-CoA [endoplasmic reticulum] + AMP [endoplasmic reticulum] + PPi [endoplasmic reticulum] | several | - | ACSL1 | -
(No7) | 4.6296e-05 prot_Q9UKU0 [cytosol] + pmet_HMR_2947 [endoplasmic reticulum] => (7Z)-tetradecenoyl-CoA [endoplasmic reticulum] + AMP [endoplasmic reticulum] + PPi [endoplasmic reticulum] | several | - | ACSL6 | -
(No8) | 4.6296e-05 prot_Q9ULC5 [cytosol] + pmet_HMR_2947 [endoplasmic reticulum] => (7Z)-tetradecenoyl-CoA [endoplasmic reticulum] + AMP [endoplasmic reticulum] + PPi [endoplasmic reticulum] | several | - | ACSL5 | -
(No9) | 4.6296e-05 prot_A0A087WXM9 [cytosol] + pmet_HMR_2947 [endoplasmic reticulum] => (7Z)-tetradecenoyl-CoA [endoplasmic reticulum] + AMP [endoplasmic reticulum] + PPi [endoplasmic reticulum] | several | - | MEIKIN | -
(arm) | AMP + pentadecanoyl-CoA + PPi => pmet_HMR_2948 | endoplasmic reticulum | - | ACSL4 or ACSBG1 or ACSL3 or ACSBG2 or SLC27A2 or ACSL1 or ACSL6 or ACSL5 or MEIKIN | -
(No1) | 4.6296e-05 prot_O60488 [cytosol] + pmet_HMR_2948 [endoplasmic reticulum] => ATP [endoplasmic reticulum] + CoA [endoplasmic reticulum] + pentadecylic acid [endoplasmic reticulum] | several | - | ACSL4 | -
(reversible) (arm) | ATP + CoA + pentadecylic acid => pmet_HMR_2948_REV | endoplasmic reticulum | - | ACSL4 or ACSBG1 or ACSL3 or ACSBG2 or SLC27A2 or ACSL1 or ACSL6 or ACSL5 or MEIKIN | -
(reversible) (No1) | 4.6296e-05 prot_O60488 [cytosol] + pmet_HMR_2948_REV [endoplasmic reticulum] => AMP [endoplasmic reticulum] + pentadecanoyl-CoA [endoplasmic reticulum] + PPi [endoplasmic reticulum] | several | - | ACSL4 | -
(reversible) (No2) | 4.6296e-05 prot_Q96GR2 [cytosol] + pmet_HMR_2948_REV [endoplasmic reticulum] => AMP [endoplasmic reticulum] + pentadecanoyl-CoA [endoplasmic reticulum] + PPi [endoplasmic reticulum] | several | - | ACSBG1 | -
(reversible) (No3) | 4.6296e-05 prot_O95573 [cytosol] + pmet_HMR_2948_REV [endoplasmic reticulum] => AMP [endoplasmic reticulum] + pentadecanoyl-CoA [endoplasmic reticulum] + PPi [endoplasmic reticulum] | several | - | ACSL3 | -
(reversible) (No4) | 4.6296e-05 prot_Q5FVE4 [cytosol] + pmet_HMR_2948_REV [endoplasmic reticulum] => AMP [endoplasmic reticulum] + pentadecanoyl-CoA [endoplasmic reticulum] + PPi [endoplasmic reticulum] | several | - | ACSBG2 | -
(reversible) (No5) | 4.6296e-05 prot_O14975 [cytosol] + pmet_HMR_2948_REV [endoplasmic reticulum] => AMP [endoplasmic reticulum] + pentadecanoyl-CoA [endoplasmic reticulum] + PPi [endoplasmic reticulum] | several | - | SLC27A2 | -
(reversible) (No6) | 4.6296e-05 prot_P33121 [cytosol] + pmet_HMR_2948_REV [endoplasmic reticulum] => AMP [endoplasmic reticulum] + pentadecanoyl-CoA [endoplasmic reticulum] + PPi [endoplasmic reticulum] | several | - | ACSL1 | -
(reversible) (No7) | 4.6296e-05 prot_Q9UKU0 [cytosol] + pmet_HMR_2948_REV [endoplasmic reticulum] => AMP [endoplasmic reticulum] + pentadecanoyl-CoA [endoplasmic reticulum] + PPi [endoplasmic reticulum] | several | - | ACSL6 | -
(reversible) (No8) | 4.6296e-05 prot_Q9ULC5 [cytosol] + pmet_HMR_2948_REV [endoplasmic reticulum] => AMP [endoplasmic reticulum] + pentadecanoyl-CoA [endoplasmic reticulum] + PPi [endoplasmic reticulum] | several | - | ACSL5 | -
(reversible) (No9) | 4.6296e-05 prot_A0A087WXM9 [cytosol] + pmet_HMR_2948_REV [endoplasmic reticulum] => AMP [endoplasmic reticulum] + pentadecanoyl-CoA [endoplasmic reticulum] + PPi [endoplasmic reticulum] | several | - | MEIKIN | -
(No2) | 4.6296e-05 prot_Q96GR2 [cytosol] + pmet_HMR_2948 [endoplasmic reticulum] => ATP [endoplasmic reticulum] + CoA [endoplasmic reticulum] + pentadecylic acid [endoplasmic reticulum] | several | - | ACSBG1 | -
(No3) | 4.6296e-05 prot_O95573 [cytosol] + pmet_HMR_2948 [endoplasmic reticulum] => ATP [endoplasmic reticulum] + CoA [endoplasmic reticulum] + pentadecylic acid [endoplasmic reticulum] | several | - | ACSL3 | -
(No4) | 4.6296e-05 prot_Q5FVE4 [cytosol] + pmet_HMR_2948 [endoplasmic reticulum] => ATP [endoplasmic reticulum] + CoA [endoplasmic reticulum] + pentadecylic acid [endoplasmic reticulum] | several | - | ACSBG2 | -
(No5) | 4.6296e-05 prot_O14975 [cytosol] + pmet_HMR_2948 [endoplasmic reticulum] => ATP [endoplasmic reticulum] + CoA [endoplasmic reticulum] + pentadecylic acid [endoplasmic reticulum] | several | - | SLC27A2 | -
(No6) | 4.6296e-05 prot_P33121 [cytosol] + pmet_HMR_2948 [endoplasmic reticulum] => ATP [endoplasmic reticulum] + CoA [endoplasmic reticulum] + pentadecylic acid [endoplasmic reticulum] | several | - | ACSL1 | -
(No7) | 4.6296e-05 prot_Q9UKU0 [cytosol] + pmet_HMR_2948 [endoplasmic reticulum] => ATP [endoplasmic reticulum] + CoA [endoplasmic reticulum] + pentadecylic acid [endoplasmic reticulum] | several | - | ACSL6 | -
(No8) | 4.6296e-05 prot_Q9ULC5 [cytosol] + pmet_HMR_2948 [endoplasmic reticulum] => ATP [endoplasmic reticulum] + CoA [endoplasmic reticulum] + pentadecylic acid [endoplasmic reticulum] | several | - | ACSL5 | -
(No9) | 4.6296e-05 prot_A0A087WXM9 [cytosol] + pmet_HMR_2948 [endoplasmic reticulum] => ATP [endoplasmic reticulum] + CoA [endoplasmic reticulum] + pentadecylic acid [endoplasmic reticulum] | several | - | MEIKIN | -
(arm) | AMP + palmitoyl-CoA + PPi => pmet_HMR_2949 | endoplasmic reticulum | - | ACSL4 or ACSBG1 or ACSL3 or ACSBG2 or SLC27A2 or ACSL1 or ACSL6 or ACSL5 or MEIKIN | -
(No1) | 4.6296e-05 prot_O60488 [cytosol] + pmet_HMR_2949 [endoplasmic reticulum] => ATP [endoplasmic reticulum] + CoA [endoplasmic reticulum] + palmitate [endoplasmic reticulum] | several | - | ACSL4 | -
(reversible) (arm) | ATP + CoA + palmitate => pmet_HMR_2949_REV | endoplasmic reticulum | - | ACSL4 or ACSBG1 or ACSL3 or ACSBG2 or SLC27A2 or ACSL1 or ACSL6 or ACSL5 or MEIKIN | -
(reversible) (No1) | 4.6296e-05 prot_O60488 [cytosol] + pmet_HMR_2949_REV [endoplasmic reticulum] => AMP [endoplasmic reticulum] + palmitoyl-CoA [endoplasmic reticulum] + PPi [endoplasmic reticulum] | several | - | ACSL4 | -
(reversible) (No2) | 4.6296e-05 prot_Q96GR2 [cytosol] + pmet_HMR_2949_REV [endoplasmic reticulum] => AMP [endoplasmic reticulum] + palmitoyl-CoA [endoplasmic reticulum] + PPi [endoplasmic reticulum] | several | - | ACSBG1 | -
(reversible) (No3) | 4.6296e-05 prot_O95573 [cytosol] + pmet_HMR_2949_REV [endoplasmic reticulum] => AMP [endoplasmic reticulum] + palmitoyl-CoA [endoplasmic reticulum] + PPi [endoplasmic reticulum] | several | - | ACSL3 | -
(reversible) (No4) | 4.6296e-05 prot_Q5FVE4 [cytosol] + pmet_HMR_2949_REV [endoplasmic reticulum] => AMP [endoplasmic reticulum] + palmitoyl-CoA [endoplasmic reticulum] + PPi [endoplasmic reticulum] | several | - | ACSBG2 | -
(reversible) (No5) | 4.6296e-05 prot_O14975 [cytosol] + pmet_HMR_2949_REV [endoplasmic reticulum] => AMP [endoplasmic reticulum] + palmitoyl-CoA [endoplasmic reticulum] + PPi [endoplasmic reticulum] | several | - | SLC27A2 | -
(reversible) (No6) | 4.6296e-05 prot_P33121 [cytosol] + pmet_HMR_2949_REV [endoplasmic reticulum] => AMP [endoplasmic reticulum] + palmitoyl-CoA [endoplasmic reticulum] + PPi [endoplasmic reticulum] | several | - | ACSL1 | -
(reversible) (No7) | 4.6296e-05 prot_Q9UKU0 [cytosol] + pmet_HMR_2949_REV [endoplasmic reticulum] => AMP [endoplasmic reticulum] + palmitoyl-CoA [endoplasmic reticulum] + PPi [endoplasmic reticulum] | several | - | ACSL6 | -